Organism: Rattus norvegicus (translated from human by orthology)
Evidence: text mining, prediction, high-throughput screens or automatic expansion of pathway diagrams; not curated as such by hand

Text-mined or predicted regulation:
Transcription factors without a cited paper, each regulates transcription of [this gene product]: Egr1, Ets1, Hnf4a [PAZAR, DoRothEA confidence D]; Fos [ENCODE-proximal, PAZAR, DoRothEA confidence D]; Irf3 [ReMap, DoRothEA confidence D]; Nfya, Nfyb [ENCODE-proximal]

Target: Wdcp
Identifier: A0A8I6A4H8